Organism: Malikia spinosa. Proteins placed by automatic annotation (unreviewed entries).

Sub-pathway: AMP from IMP
Step 1 of 2: adenylosuccinate synthase (EC 6.3.4.4). Genes: purA (C6P61_00330, A0A2S9KJH2)
  IMP + L-aspartate + GTP = N(6)-(1,2-dicarboxyethyl)-AMP + GDP + phosphate + 2 H(+) [RHEA:15753]
Step 2 of 2: adenylosuccinate lyase (EC 4.3.2.2). Genes: C6P61_02025 (A0A2S9KII8)
  N(6)-(1,2-dicarboxyethyl)-AMP = fumarate + AMP [RHEA:16853]
  (2S)-2-[5-amino-1-(5-phospho-beta-D-ribosyl)imidazole-4-carboxamido]succinate = 5-amino-1-(5-phospho-beta-D-ribosyl)imidazole-4-carboxamide + fumarate [RHEA:23920]

Pathway: AMP biosynthesis via de novo pathway (purine metabolism) in Malikia spinosa.
